# Proteasome - Procambarus clarkii (red swamp crayfish)
KEGG pathway pcla03050
Organism: Procambarus clarkii (red swamp crayfish) (Eukaryotes > Animals > other Arthropods > Crustaceans)
Derived from the reference map by orthology, which does not show that the pathway is active here.
Class: Genetic Information Processing > Folding, sorting and degradation

Genes
* 123761990: proteasome subunit alpha type-1 isoform X1 [K02725; EC 3.4.25.1]
* Prosalpha2 (123762064): proteasome subunit alpha type-2 [K02726; EC 3.4.25.1]
* Prosalpha7 (123757482): proteasome subunit alpha type-3 [K02727; EC 3.4.25.1]
* Prosalpha3 (123769200): proteasome subunit alpha type-4 [K02728; EC 3.4.25.1]
* Prosalpha5 (123757181): proteasome subunit alpha type-5 [K02729; EC 3.4.25.1]
* 123760855: proteasome subunit alpha type-6 [K02730; EC 3.4.25.1]
* Prosalpha4 (123745263): proteasome subunit alpha type-7 [K02731; EC 3.4.25.1]
* Prosbeta6 (123774427): proteasome subunit beta type-1 [K02732; EC 3.4.25.1]
* 123766913: proteasome subunit beta type-2 [K02734; EC 3.4.25.1]
* Prosbeta3 (123748189): proteasome subunit beta type-3 [K02735; EC 3.4.25.1]
* Prosbeta7 (123747978): proteasome subunit beta type-4 [K02736; EC 3.4.25.1]
* Prosbeta5 (123757586): proteasome subunit beta type-5 [K02737; EC 3.4.25.1]
* Prosbeta1 (123746571): proteasome subunit beta type-6 [K02738; EC 3.4.25.1]
* 138372388: proteasome subunit beta type-7-like [K02739; EC 3.4.25.1]
* Rpn1 (123754115): 26S proteasome regulatory subunit N1 [K03028]
* Rpn10 (123775044): 26S proteasome regulatory subunit N10 [K03029]
* Rpn11 (123760904): 26S proteasome non-ATPase regulatory subunit 14 [K03030]
* 123775006: 26S proteasome regulatory subunit N12 [K03031]
* 123760305: 26S proteasome non-ATPase regulatory subunit 1 isoform X1 [K03032]
* Rpn3 (123773390): 26S proteasome regulatory subunit N3 [K03033]
* Rpn5 (123746733): 26S proteasome regulatory subunit N5 [K03035]
* 123768995: 26S proteasome regulatory subunit N6 [K03036]
* Rpn7 (123758768): 26S proteasome regulatory subunit N7 [K03037]
* 123754514: 26S proteasome regulatory subunit N8 [K03038]
* Rpn9 (123759314): 26S proteasome regulatory subunit N9 [K03039]
* Rpt1 (123764054): 26S proteasome regulatory subunit T1 [K03061]
* Rpt2 (123759536): 26S proteasome regulatory subunit T2 [K03062]
* 123760596: 26S proteasome regulatory subunit T3 [K03063]
* 123755712: 26S proteasome regulatory subunit T4 [K03064]
* Rpt5 (123757136): 26S proteasome regulatory subunit T5 [K03065]
* 138349532: proteasomal ubiquitin receptor ADRM1-like isoform X1 [K06691]
* 138349649: proteasomal ubiquitin receptor ADRM1-like isoform X1 [K06691]
* 123767332: 26S proteasome regulatory subunit N4 [K06693]
* REG (123769033): proteasome activator subunit 3 (PA28 gamma) [K06698]
* 123759451: proteasome activator subunit 4 [K06699]
* 123747362: proteasome maturation protein [K11599]
